Spermidine biosynthesis in Nocardia vermiculata

Class: Amine and polyamine biosynthesis. Proteins placed by automatic annotation (unreviewed entries).

Sub-pathway: spermidine from putrescine
Step 1 of 1: spermidine synthase (EC 2.5.1.16). Genes: speE (HGA08_22955, A0A846Y5E4), speD (HGA08_24240, A0A846Y5Y9)
  S-adenosyl 3-(methylsulfanyl)propylamine + putrescine = S-methyl-5'-thioadenosine + spermidine + H(+) [RHEA:12721]
